# Stutzerimonas stutzeri CCUG 29243

Carbohydrate-active enzymes of this genome, by CAZy family (locus or protein name [GenBank protein]).
Taxonomy ID: 1196835
Lineage: cellular organisms; Bacteria; Pseudomonadati; Pseudomonadota; Gammaproteobacteria; Pseudomonadales; Pseudomonadaceae; Stutzerimonas; Stutzerimonas stutzeri group; Stutzerimonas stutzeri subgroup; Stutzerimonas stutzeri
Glycoside Hydrolases (GH) in 37 proteins; GlycosylTransferases (GT) in 36 proteins; Carbohydrate Esterases (CE) in 2 proteins; Carbohydrate-Binding Modules (CBM) in 10 proteins

GH1
  A458_00395 [AFM31347.1]
GH3
  A458_12100 [AFM33655.1]
  A458_14310 [AFM34091.1]
GH5
  A458_07745 [AFM32795.1]
  A458_13245 [AFM33880.1]
GH13
  A458_09980 [AFM33235.1]
  A458_10050 [AFM33249.1]
  A458_09985 [AFM33236.1]
  A458_00230 [AFM31314.1]
  A458_03880 (MalS) [AFM32028.1]
  A458_03915 [AFM32035.1]
  A458_18940 [AFM35011.1]
  A458_18945 [AFM35012.1]
GH13+CBM20
  A458_03865 [AFM32025.1]
GH19
  A458_20925 [AFM35400.1]
GH23
  A458_05275 [AFM32301.1]
  A458_13210 [AFM33873.1]
  A458_10735 [AFM33384.1]
  A458_14765 [AFM34182.1]
GH23+CBM50+CBM50+CBM50
  A458_09510 [AFM33146.1]
GH33
  A458_10170 [AFM33271.1]
GH37
  A458_01855 [AFM31627.1]
GH39
  A458_12000 [AFM33635.1]
GH73
  A458_07490 (FlgJ) [AFM32744.1]
GH77
  A458_10055 [AFM33250.1]
GH103
  A458_02620 [AFM31780.1]
  A458_02655 [AFM31787.1]
GH186
  A458_14305 [AFM34090.1]
GHnc
  A458_06255 [AFM32497.1]
  A458_13845 [AFM34000.1]
  A458_02625 [AFM31781.1]
GT1
  A458_02090 [AFM31674.1]
GT2
  A458_20030 (BcsA) [AFM35221.1]
  A458_21205 [AFM35454.1]
  A458_01320 [AFM31524.1]
  A458_13270 [AFM33885.1]
  A458_12030 [AFM33641.1]
  A458_02255 [AFM31707.1]
  A458_11970 [AFM33629.1]
  A458_14300 [AFM34089.1]
GT4
  A458_12005 [AFM33636.1]
  A458_02225 [AFM31701.1]
  A458_07950 [AFM32836.1]
  A458_11990 [AFM33633.1]
  A458_00385 [AFM31345.1]
  A458_02345 [AFM31725.1]
  A458_02400 [AFM31736.1]
  A458_12015 [AFM33638.1]
GT4+GT4
  A458_02375 [AFM31731.1]
GT5
  A458_10065 (GlgA) [AFM33252.1]
GT9
  A458_02215 [AFM31699.1]
  A458_02220 [AFM31700.1]
GT19
  A458_08320 (LpxB) [AFM32910.1]
GT20
  A458_04490 [AFM32150.1]
GT26
  A458_13275 (fragment) [AFM33886.1]
GT28
  A458_16330 (MurG) [AFM34491.1]
GT30
  A458_02325 [AFM31721.1]
GT35
  A458_11190 [AFM33475.1]
  A458_19805 [AFM35176.1]
GT51
  A458_04370 [AFM32126.1]
  A458_01390 (MtgA) [AFM31538.1]
  A458_18620 [AFM34947.1]
GT84+GH189+GH94
  A458_08645 [AFM32975.1]
GT104
  A458_13345 [AFM33900.1]
GT119
  A458_16335 [AFM34492.1]
  A458_02615 [AFM31779.1]
GT121
  A458_02270 [AFM31710.1]
CE4
  A458_05180 [AFM32284.1]
CE11
  A458_16300 (LpxC) [AFM34485.1]
CBM41+CBM48+GH13
  A458_15510 [AFM34327.1]
CBM48+GH13
  A458_10040 [AFM33247.1]
  A458_09990 [AFM33237.1]
  A458_10060 [AFM33251.1]
CBM50
  A458_00170 [AFM31302.1]
  A458_03095 [AFM31873.1]
  A458_08430 [AFM32932.1]